One subsystem of EMBL GEMs Mycobacterium lacus DSM 44577, a genome-scale metabolic model of Mycobacterium lacus DSM 44577: 64 reactions and 14 genes.
The model file names no subsystems; reactions are grouped by the subsystem or pathway that their identifiers have in BiGG, VMH, KEGG or MetaCyc, so a group may be only a fragment of its pathway.

1. 1,2 diacylglycerol transport via flipping (periplasm to cytoplasm, n-C18:0)
   1,2-Diacyl-sn-glycerol (dioctadecanoyl, n-C18:0) [periplasm] → 1,2-Diacyl-sn-glycerol (dioctadecanoyl, n-C18:0) [cytosol]

2. 2-Acyl-sn-glycero-3-phosphatidate (n-C12:0) transporter via facilitated diffusion (periplasm)
   2-dodecanoyl-sn-glycerol 3-phosphate [periplasm] → 2-dodecanoyl-sn-glycerol 3-phosphate [cytosol]

3. 2-Acyl-sn-glycero-3-phosphatidate (n-C14:0) transporter via facilitated diffusion (periplasm)
   2-tetradecanoyl-sn-glycerol 3-phosphate [periplasm] → 2-tetradecanoyl-sn-glycerol 3-phosphate [cytosol]

4. 2-Acyl-sn-glycero-3-phosphatidate (n-C14:1) transporter via facilitated diffusion (periplasm)
   2-tetradec-7-enoyl-sn-glycerol 3-phosphate [periplasm] → 2-tetradec-7-enoyl-sn-glycerol 3-phosphate [cytosol]

5. 2-Acyl-sn-glycero-3-phosphatidate (n-C16:1) transporter via facilitated diffusion (periplasm)
   2-hexadec-9-enoyl-sn-glycerol 3-phosphate [periplasm] → 2-hexadec-9-enoyl-sn-glycerol 3-phosphate [cytosol]

6. 2-Acyl-sn-glycero-3-phosphatidate (n-C18:1) transporter via facilitated diffusion (periplasm)
   2-octadec-11-enoyl-sn-glycerol 3-phosphate [periplasm] → 2-octadec-11-enoyl-sn-glycerol 3-phosphate [cytosol]

7. 2-Acyl-sn-glycero-3-phosphoethanolamine (n-C12:0) transporter via facilitated diffusion (periplasm)
   2-Acyl-sn-glycero-3-phosphoethanolamine (n-C12:0) [periplasm] → 2-Acyl-sn-glycero-3-phosphoethanolamine (n-C12:0) [cytosol]

8. 2-Acyl-sn-glycero-3-phosphoethanolamine (n-C14:0) transporter via facilitated diffusion (periplasm)
   2-Acyl-sn-glycero-3-phosphoethanolamine (n-C14:0) [periplasm] → 2-Acyl-sn-glycero-3-phosphoethanolamine (n-C14:0) [cytosol]

9. 2-Acyl-sn-glycero-3-phosphoethanolamine (n-C16:0) transporter via facilitated diffusion (periplasm)
   2-Acyl-sn-glycero-3-phosphoethanolamine (n-C16:0) [periplasm] → 2-Acyl-sn-glycero-3-phosphoethanolamine (n-C16:0) [cytosol]

10. 2-Acyl-sn-glycero-3-phosphoethanolamine (n-C16:1) transporter via facilitated diffusion (periplasm)
   2-Acyl-sn-glycero-3-phosphoethanolamine (n-C16:1) [periplasm] → 2-Acyl-sn-glycero-3-phosphoethanolamine (n-C16:1) [cytosol]

11. 2-Acyl-sn-glycero-3-phosphoethanolamine (n-C18:0) transporter via facilitated diffusion (periplasm)
   2-Acyl-sn-glycero-3-phosphoethanolamine (n-C18:0) [periplasm] → 2-Acyl-sn-glycero-3-phosphoethanolamine (n-C18:0) [cytosol]

12. 2-Acyl-sn-glycero-3-phosphoglycerol (n-C12:0) transporter via facilitated diffusion (periplasm)
   2-Acyl-sn-glycero-3-phosphoglycerol (n-C12:0) [periplasm] → 2-Acyl-sn-glycero-3-phosphoglycerol (n-C12:0) [cytosol]

13. 2-Acyl-sn-glycero-3-phosphoglycerol (n-C14:0) transporter via facilitated diffusion (periplasm)
   2-Acyl-sn-glycero-3-phosphoglycerol (n-C14:0) [periplasm] → 2-Acyl-sn-glycero-3-phosphoglycerol (n-C14:0) [cytosol]

14. 2-Acyl-sn-glycero-3-phosphoglycerol (n-C14:1) transporter via facilitated diffusion (periplasm)
   2-Acyl-sn-glycero-3-phosphoglycerol (n-C14:1) [periplasm] → 2-Acyl-sn-glycero-3-phosphoglycerol (n-C14:1) [cytosol]

15. 2-Acyl-sn-glycero-3-phosphoglycerol (n-C16:1) transporter via facilitated diffusion (periplasm)
   2-Acyl-sn-glycero-3-phosphoglycerol (n-C16:1) [periplasm] → 2-Acyl-sn-glycero-3-phosphoglycerol (n-C16:1) [cytosol]

16. 2-Acyl-sn-glycero-3-phosphoglycerol (n-C18:0) transporter via facilitated diffusion (periplasm)
   2-Acyl-sn-glycero-3-phosphoglycerol (n-C18:0) [periplasm] → 2-Acyl-sn-glycero-3-phosphoglycerol (n-C18:0) [cytosol]

17. 2-Acyl-sn-glycero-3-phosphoglycerol (n-C18:1) transporter via facilitated diffusion (periplasm)
   2-Acyl-sn-glycero-3-phosphoglycerol (n-C18:1) [periplasm] → 2-Acyl-sn-glycero-3-phosphoglycerol (n-C18:1) [cytosol]

18. Butyrate transport via proton symport, reversible (periplasm)
   Butyrate (n-C4:0) [periplasm] + H+ [periplasm] ⇌ Butyrate (n-C4:0) [cytosol] + H+ [cytosol]
   Genes: WP_085160496.1

19. Calcium transport via ABC system (periplasm), EC 3.6.3.8
   ATP [cytosol] + H2O [cytosol] + Calcium [periplasm] → ADP [cytosol] + Calcium [cytosol] + H+ [cytosol] + Phosphate [cytosol]
   Genes: WP_085156119.1

20. CO2 transporter via diffusion (periplasm)
   CO2 [periplasm] ⇌ CO2 [cytosol]
   Genes: none (spontaneous)

21. L-carnitine outward transport (H+ antiport)
   L-Carnitine [periplasm] + H+ [periplasm] ⇌ L-Carnitine [cytosol] + H+ [cytosol]

22. Ethanol reversible transport via diffusion (periplasm)
   Ethanol [periplasm] ⇌ Ethanol [cytosol]
   Genes: none (spontaneous)

23. Iron (II) transport via ABC system (GTP) (periplasm)
   GTP [cytosol] + H2O [cytosol] + Fe2+ [periplasm] → Fe2+ [cytosol] + GDP [cytosol] + H+ [cytosol] + Phosphate [cytosol]
   Genes: WP_085161066.1

24. Iron (III) transport via ABC system (GTP) (periplasm)
   GTP [cytosol] + H2O [cytosol] + Fe3+ [periplasm] → Fe3+ [cytosol] + GDP [cytosol] + H+ [cytosol] + Phosphate [cytosol]
   Genes: WP_085161066.1

25. Enterochelin transport2 via ABC system periplasm
   ATP [cytosol] + Enterochelin [cytosol] + H2O [cytosol] → ADP [cytosol] + H+ [cytosol] + Phosphate [cytosol] + Enterochelin [periplasm]
   Genes: WP_085162756.1

26. Enterochelin transport (secretion)
   Enterochelin [cytosol] + H+ [periplasm] → H+ [cytosol] + Enterochelin [periplasm]
   Genes: WP_085161792.1

27. Sn-glycerol-3-phosphoglycerol transport via ABC system (periplasm)
   ATP [cytosol] + H2O [cytosol] + Glycerophosphoglycerol [periplasm] → ADP [cytosol] + Glycerophosphoglycerol [cytosol] + H+ [cytosol] + Phosphate [cytosol]

28. D-galactose transport in via proton symport (periplasm)
   D-Galactose [periplasm] + H+ [periplasm] → D-Galactose [cytosol] + H+ [cytosol]
   Genes: WP_085159285.1

29. D-glucose transport in via proton symport (periplasm)
   D-Glucose [periplasm] + H+ [periplasm] → D-Glucose [cytosol] + H+ [cytosol]
   Genes: WP_085159285.1

30. D-glucuronate transport via proton symport, reversible (periplasm)
   D-Glucuronate [periplasm] + H+ [periplasm] ⇌ D-Glucuronate [cytosol] + H+ [cytosol]

31. Glycerol transport via channel (periplasm)
   Glycerol [cytosol] ⇌ Glycerol [periplasm]
   Genes: none (spontaneous)

32. Reduced glutathione via ABC system (periplasm)
   ATP [cytosol] + H2O [cytosol] + Reduced glutathione [periplasm] → ADP [cytosol] + Reduced glutathione [cytosol] + H+ [cytosol] + Phosphate [cytosol]
   Genes: WP_085160996.1 and WP_085160998.1 and WP_085161953.1 and WP_085161970.1

33. Guanine transport via diffusion (periplasm)
   Guanine [periplasm] ⇌ Guanine [cytosol]

34. H2O transport via diffusion (periplasm)
   H2O [periplasm] ⇌ H2O [cytosol]
   Genes: none (spontaneous)

35. Hydrogen transport diffusion (periplasm)
   H2 [periplasm] ⇌ H2 [cytosol]
   Genes: none (spontaneous)

36. Hexanoate transport via proton symport, reversible (periplasm)
   H+ [periplasm] + Hexanoate (n-C6:0) [periplasm] ⇌ H+ [cytosol] + Hexanoate (n-C6:0) [cytosol]
   Genes: WP_085160496.1

37. Hypoxanthine transport (periplasm)
   Hypoxanthine [periplasm] ⇌ Hypoxanthine [cytosol]

38. Lactose transport via proton symport (periplasm)
   H+ [periplasm] + Lactose [periplasm] ⇌ H+ [cytosol] + Lactose [cytosol]

39. Methanol reversible transport via diffusion (periplasm)
   Methanol [periplasm] ⇌ Methanol [cytosol]
   Genes: none (spontaneous)

40. Manganese (Mn+2) transport in via proton symport (periplasm)
   H+ [periplasm] + Mn2+ [periplasm] → H+ [cytosol] + Mn2+ [cytosol]
   Genes: WP_085162034.1

41. Phosphatidate transport via ABC system (n-C12:0, periplasm)
   ATP [cytosol] + H2O [cytosol] + 1,2-didodecanoyl-sn-glycerol 3-phosphate [cytosol] → ADP [cytosol] + H+ [cytosol] + Phosphate [cytosol] + 1,2-didodecanoyl-sn-glycerol 3-phosphate [periplasm]
   Genes: WP_085159742.1 or WP_085161777.1

42. Phosphatidate transport via ABC system (n-C14:0, periplasm)
   ATP [cytosol] + H2O [cytosol] + 1,2-ditetradecanoyl-sn-glycerol 3-phosphate [cytosol] → ADP [cytosol] + H+ [cytosol] + Phosphate [cytosol] + 1,2-ditetradecanoyl-sn-glycerol 3-phosphate [periplasm]
   Genes: WP_085159742.1 or WP_085161777.1

43. Phosphatidate transport via ABC system (n-C14:1, periplasm)
   ATP [cytosol] + H2O [cytosol] + 1,2-ditetradec-7-enoyl-sn-glycerol 3-phosphate [cytosol] → ADP [cytosol] + H+ [cytosol] + Phosphate [cytosol] + 1,2-ditetradec-7-enoyl-sn-glycerol 3-phosphate [periplasm]
   Genes: WP_085159742.1 or WP_085161777.1

44. Phosphatidate transport via ABC system (n-C16:1, periplasm)
   ATP [cytosol] + H2O [cytosol] + 1,2-dihexadec-9-enoyl-sn-glycerol 3-phosphate [cytosol] → ADP [cytosol] + H+ [cytosol] + Phosphate [cytosol] + 1,2-dihexadec-9-enoyl-sn-glycerol 3-phosphate [periplasm]
   Genes: WP_085159742.1 or WP_085161777.1

45. Phosphatidate transport via ABC system (n-C18:0, periplasm)
   ATP [cytosol] + H2O [cytosol] + 1,2-dioctadecanoyl-sn-glycerol 3-phosphate [cytosol] → ADP [cytosol] + H+ [cytosol] + Phosphate [cytosol] + 1,2-dioctadecanoyl-sn-glycerol 3-phosphate [periplasm]
   Genes: WP_085159742.1 or WP_085161777.1

46. Phosphatidate transport via ABC system (n-C18:1, periplasm)
   ATP [cytosol] + H2O [cytosol] + 1,2-dioctadec-11-enoyl-sn-glycerol 3-phosphate [cytosol] → ADP [cytosol] + H+ [cytosol] + Phosphate [cytosol] + 1,2-dioctadec-11-enoyl-sn-glycerol 3-phosphate [periplasm]
   Genes: WP_085159742.1 or WP_085161777.1

47. Phosphatidylethanolamine transport via ABC system (n-C12:0, periplasm)
   ATP [cytosol] + H2O [cytosol] + Phosphatidylethanolamine (didodecanoyl, n-C12:0) [cytosol] → ADP [cytosol] + H+ [cytosol] + Phosphate [cytosol] + Phosphatidylethanolamine (didodecanoyl, n-C12:0) [periplasm]
   Genes: WP_085159742.1 or WP_085161777.1

48. Phosphatidylethanolamine transport via ABC system (n-C14:0, periplasm)
   ATP [cytosol] + H2O [cytosol] + Phosphatidylethanolamine (ditetradecanoyl, n-C14:0) [cytosol] → ADP [cytosol] + H+ [cytosol] + Phosphate [cytosol] + Phosphatidylethanolamine (ditetradecanoyl, n-C14:0) [periplasm]
   Genes: WP_085159742.1 or WP_085161777.1

49. Phosphatidylethanolamine transport via ABC system (n-C16:0, periplasm)
   ATP [cytosol] + H2O [cytosol] + Phosphatidylethanolamine (dihexadecanoyl, n-C16:0) [cytosol] → ADP [cytosol] + H+ [cytosol] + Phosphate [cytosol] + Phosphatidylethanolamine (dihexadecanoyl, n-C16:0) [periplasm]
   Genes: WP_085159742.1 or WP_085161777.1

50. Phosphatidylethanolamine transport via ABC system (n-C16:1, periplasm)
   ATP [cytosol] + H2O [cytosol] + Phosphatidylethanolamine (dihexadec-9enoyl, n-C16:1) [cytosol] → ADP [cytosol] + H+ [cytosol] + Phosphate [cytosol] + Phosphatidylethanolamine (dihexadec-9enoyl, n-C16:1) [periplasm]
   Genes: WP_085159742.1 or WP_085161777.1

51. Phosphatidylethanolamine transport via ABC system (n-C18:0, periplasm)
   ATP [cytosol] + H2O [cytosol] + Phosphatidylethanolamine (dioctadecanoyl, n-C18:0) [cytosol] → ADP [cytosol] + H+ [cytosol] + Phosphate [cytosol] + Phosphatidylethanolamine (dioctadecanoyl, n-C18:0) [periplasm]
   Genes: WP_085159742.1 or WP_085161777.1

52. Phosphatidylglycerol transport via ABC system (n-C12:0, periplasm)
   ATP [cytosol] + H2O [cytosol] + Phosphatidylglycerol (didodecanoyl, n-C12:0) [cytosol] → ADP [cytosol] + H+ [cytosol] + Phosphate [cytosol] + Phosphatidylglycerol (didodecanoyl, n-C12:0) [periplasm]
   Genes: WP_085159742.1 or WP_085161777.1

53. Phosphatidylglycerol transport via ABC system (n-C14:0, periplasm)
   ATP [cytosol] + H2O [cytosol] + Phosphatidylglycerol (ditetradecanoyl, n-C14:0) [cytosol] → ADP [cytosol] + H+ [cytosol] + Phosphate [cytosol] + Phosphatidylglycerol (ditetradecanoyl, n-C14:0) [periplasm]
   Genes: WP_085159742.1 or WP_085161777.1

54. Phosphatidylglycerol transport via ABC system (n-C14:1, periplasm)
   ATP [cytosol] + H2O [cytosol] + Phosphatidylglycerol (ditetradec-7-enoyl, n-C14:1) [cytosol] → ADP [cytosol] + H+ [cytosol] + Phosphate [cytosol] + Phosphatidylglycerol (ditetradec-7-enoyl, n-C14:1) [periplasm]
   Genes: WP_085159742.1 or WP_085161777.1

55. Phosphatidylglycerol transport via ABC system (n-C16:1, periplasm)
   ATP [cytosol] + H2O [cytosol] + Phosphatidylglycerol (dihexadec-9-enoyl, n-C16:1) [cytosol] → ADP [cytosol] + H+ [cytosol] + Phosphate [cytosol] + Phosphatidylglycerol (dihexadec-9-enoyl, n-C16:1) [periplasm]
   Genes: WP_085159742.1 or WP_085161777.1

56. Phosphatidylglycerol transport via ABC system (n-C18:0, periplasm)
   ATP [cytosol] + H2O [cytosol] + Phosphatidylglycerol (dioctadecanoyl, n-C18:0) [cytosol] → ADP [cytosol] + H+ [cytosol] + Phosphate [cytosol] + Phosphatidylglycerol (dioctadecanoyl, n-C18:0) [periplasm]
   Genes: WP_085159742.1 or WP_085161777.1

57. Phosphatidylglycerol transport via ABC system (n-C18:1, periplasm)
   ATP [cytosol] + H2O [cytosol] + Phosphatidylglycerol (dioctadec-11-enoyl, n-C18:1) [cytosol] → ADP [cytosol] + H+ [cytosol] + Phosphate [cytosol] + Phosphatidylglycerol (dioctadec-11-enoyl, n-C18:1) [periplasm]
   Genes: WP_085159742.1 or WP_085161777.1

58. Phosphatidylglycerophosphate transport via ABC system (n-C16:0, periplasm)
   ATP [cytosol] + H2O [cytosol] + Phosphatidylglycerophosphate (dihexadecanoyl, n-C16:0) [cytosol] → ADP [cytosol] + H+ [cytosol] + Phosphate [cytosol] + Phosphatidylglycerophosphate (dihexadecanoyl, n-C16:0) [periplasm]
   Genes: WP_085159742.1 or WP_085161777.1

59. Na+/Propionate symporter (periplasm)
   Sodium [periplasm] + Propionate (n-C3:0) [periplasm] → Sodium [cytosol] + Propionate (n-C3:0) [cytosol]

60. Pyridoxamine import
   Pyridoxamine [periplasm] → Pyridoxamine [cytosol]

61. Salmochelin S4 transport via ABC system periplasm
   ATP [cytosol] + H2O [cytosol] + Salmochelin-S4 [cytosol] → ADP [cytosol] + H+ [cytosol] + Phosphate [cytosol] + Salmochelin-S4 [periplasm]
   Genes: WP_085162756.1

62. Taurine transport via ABC system (periplasm), EC 3.6.3.36
   ATP [cytosol] + H2O [cytosol] + Taurine [periplasm] → ADP [cytosol] + H+ [cytosol] + Phosphate [cytosol] + Taurine [cytosol]

63. Arsenate reversible transport via symport (periplasm)
   H+ [periplasm] + Arsenate [periplasm] ⇌ Arsenate [cytosol] + H+ [cytosol]

64. Arsenate transporter via sodium antiport (periplasm)
   Arsenate [cytosol] + Sodium [periplasm] → Sodium [cytosol] + Arsenate [periplasm]
   Genes: WP_085161400.1

Subsystem: Transport, Inner Membrane